Pathway: Histidine metabolism - Rhodoferax aquaticus
KEGG pathway rhg00340
Organism: Rhodoferax aquaticus (Prokaryotes > Bacteria > Betaproteobacteria > Rhodoferax)
Derived from the reference map by orthology, which does not show that the pathway is active here.
Class: Metabolism > Amino acid metabolism

Histidine biosynthesis, PRPP => histidine (module M00026, complete in this genome):
1) 5-Phospho-alpha-D-ribose 1-diphosphate <=> 1-(5-Phospho-D-ribosyl)-ATP. 1-(5-Phospho-D-ribosyl)-ATP + Diphosphate <=> ATP + 5-Phospho-alpha-D-ribose 1-diphosphate (R01071, EC 2.4.2.17). Catalysed by ATP phosphoribosyltransferase: EXZ61_04780; ATP phosphoribosyltransferase regulatory subunit: EXZ61_11380.
2) 1-(5-Phospho-D-ribosyl)-ATP => Phosphoribosyl-AMP. 1-(5-Phospho-D-ribosyl)-ATP + H2O <=> Phosphoribosyl-AMP + Diphosphate (R04035, EC 3.6.1.31). Catalysed by phosphoribosyl-ATP pyrophosphohydrolase: EXZ61_16445.
3) Phosphoribosyl-AMP => 5-(5-Phospho-D-ribosylaminoformimino)-1-(5-phosphoribosyl)-imidazole-4-carboxamide. Phosphoribosyl-AMP + H2O <=> 5-(5-Phospho-D-ribosylaminoformimino)-1-(5-phosphoribosyl)-imidazole-4-carboxamide (R04037, EC 3.5.4.19). Catalysed by phosphoribosyl-AMP cyclohydrolase: hisI (EXZ61_16450).
4) 5-(5-Phospho-D-ribosylaminoformimino)-1-(5-phosphoribosyl)-imidazole-4-carboxamide <=> N-(5'-Phospho-D-1'-ribulosylformimino)-5-amino-1-(5''-phospho-D-ribosyl)-4-imidazolecarboxamide (R04640, EC 5.3.1.16). Catalysed by phosphoribosylformimino-5-aminoimidazole carboxamide ribotide isomerase: hisA (EXZ61_16460).
5) N-(5'-Phospho-D-1'-ribulosylformimino)-5-amino-1-(5''-phospho-D-ribosyl)-4-imidazolecarboxamide => D-erythro-1-(Imidazol-4-yl)glycerol 3-phosphate. N-(5'-Phospho-D-1'-ribulosylformimino)-5-amino-1-(5''-phospho-D-ribosyl)-4-imidazolecarboxamide + L-Glutamine <=> D-erythro-1-(Imidazol-4-yl)glycerol 3-phosphate + 1-(5'-Phosphoribosyl)-5-amino-4-imidazolecarboxamide + L-Glutamate (R04558, EC 4.3.2.10). Catalysed by imidazole glycerol-phosphate synthase subunit HisF: hisF (EXZ61_16455); imidazole glycerol-phosphate synthase subunit HisH: hisH (EXZ61_16465).
6) D-erythro-1-(Imidazol-4-yl)glycerol 3-phosphate => 3-(Imidazol-4-yl)-2-oxopropyl phosphate. D-erythro-1-(Imidazol-4-yl)glycerol 3-phosphate <=> 3-(Imidazol-4-yl)-2-oxopropyl phosphate + H2O (R03457, EC 4.2.1.19). Catalysed by imidazoleglycerol-phosphate dehydratase: hisB (EXZ61_16470).
7) 3-(Imidazol-4-yl)-2-oxopropyl phosphate <=> L-Histidinol phosphate. L-Histidinol phosphate + 2-Oxoglutarate <=> 3-(Imidazol-4-yl)-2-oxopropyl phosphate + L-Glutamate (R03243, EC 2.6.1.9). Catalysed by histidinol-phosphate aminotransferase: EXZ61_08090, EXZ61_16475.
8) L-Histidinol phosphate => L-Histidinol. L-Histidinol phosphate + H2O <=> L-Histidinol + Orthophosphate (R03013, EC 3.1.3.15). Catalysed by histidinol-phosphatase: EXZ61_00785.
9) L-Histidinol => L-Histidinal. L-Histidinol + NAD+ <=> L-Histidinal + NADH + H+ (R03012, EC 1.1.1.23). Catalysed by histidinol dehydrogenase: hisD (EXZ61_04785).
10) L-Histidinal => L-Histidine. L-Histidinal + H2O + NAD+ <=> L-Histidine + NADH + H+ (R01163, EC 1.1.1.23). Catalysed by histidinol dehydrogenase: hisD.

Histidine degradation, histidine => N-formiminoglutamate => glutamate (module M00045, complete in this genome):
1) L-Histidine => Urocanate. L-Histidine <=> Urocanate + Ammonia (R01168, EC 4.3.1.3). Catalysed by histidine ammonia-lyase: hutH (EXZ61_10630).
2) Urocanate => 4-Imidazolone-5-propanoate. 4-Imidazolone-5-propanoate <=> Urocanate + H2O (R02914, EC 4.2.1.49). Catalysed by urocanate hydratase: EXZ61_10635.
3) 4-Imidazolone-5-propanoate => N-Formimino-L-glutamate. 4-Imidazolone-5-propanoate + H2O <=> N-Formimino-L-glutamate (R02288, EC 3.5.2.7). Catalysed by imidazolonepropionase: EXZ61_10655.
4) N-Formimino-L-glutamate => N-Formyl-L-glutamate. N-Formimino-L-glutamate + H2O <=> N-Formyl-L-glutamate + Ammonia (R02286, EC 3.5.3.13). Catalysed by formimidoylglutamate deiminase: EXZ61_10665.
5) N-Formyl-L-glutamate => L-Glutamate. N-Formyl-L-glutamate + H2O <=> Formate + L-Glutamate (R00525, EC 3.5.1.68). Catalysed by N-formylglutamate deformylase: hutG (EXZ61_10660).

Further reactions:
- L-Glutamate + L-Cysteine => gamma-L-Glutamyl-L-cysteine. ATP + L-Glutamate + L-Cysteine <=> ADP + Orthophosphate + gamma-L-Glutamyl-L-cysteine (R00894, EC 6.3.2.2). Catalysed by glutamate---cysteine ligase: gshA (EXZ61_02845), EXZ61_13380.
- Imidazole-4-acetaldehyde => Imidazole-4-acetate. Imidazole-4-acetaldehyde + NAD+ + H2O <=> Imidazole-4-acetate + NADH + H+ (R04065, EC 1.2.1.3). Catalysed by aldehyde dehydrogenase (NAD+): EXZ61_21485.

Modules complete in this genome:
- Histidine biosynthesis, PRPP => histidine (M00026)
- Histidine degradation, histidine => N-formiminoglutamate => glutamate (M00045)
